NAD(+) biosynthesis in Ligilactobacillus salitolerans

Class: Cofactor biosynthesis. Proteins placed by automatic annotation (unreviewed entries).

Sub-pathway: nicotinate D-ribonucleotide from nicotinate
Step 1 of 1: nicotinate phosphoribosyltransferase (EC 6.3.4.21). Genes: pncB (LFYK43_09150, A0A401ISG5)
  5-phospho-alpha-D-ribose 1-diphosphate + nicotinate + ATP + H2O = nicotinate beta-D-ribonucleotide + ADP + phosphate + diphosphate [RHEA:36163]

Sub-pathway: deamido-NAD(+) from nicotinate D-ribonucleotide
Step 1 of 1: nicotinate-nucleotide adenylyltransferase (EC 2.7.7.18). Genes: nadD (LFYK43_20880, A0A401IVS8)
  nicotinate beta-D-ribonucleotide + ATP + H(+) = deamido-NAD(+) + diphosphate [RHEA:22860]

Sub-pathway: NAD(+) from deamido-NAD(+) (ammonia route)
Step 1 of 1: NAD(+) synthase (EC 6.3.1.5). Genes: nadE (LFYK43_21340, A0A401IVZ0)
  deamido-NAD(+) + NH4(+) + ATP = AMP + diphosphate + NAD(+) + H(+) [RHEA:21188]
